Organism: Medicago truncatula
Source: MapMan bin assignment (PLAZA 5.0)

Genes assigned to this bin (10):
Medtr3g078090 Medtr4g133830 Medtr4g133840 Medtr5g033330 Medtr5g033340 Medtr5g033350 Medtr5g034320 Medtr8g064500 Medtr8g064530 Medtr8g064560

MapMan bin: Cell wall organisation > pectin > modification and degradation > polygalacturonase activities > non-catalytic polygalacturonase regulator
Identifier: 21.3.5.1.4
Parent bin: Cell wall organisation > pectin > modification and degradation > polygalacturonase activities
